1192864.20 (emmamglass/ProbioticsAndWomensHealth): Histidine metabolism
Organism: Leptospira mayottensis 200901116
11 reactions and 17 genes.
The model file names no subsystems; reactions are grouped by the subsystem or pathway that their identifiers have in BiGG, VMH, KEGG or MetaCyc, so a group may be only a fragment of its pathway.
The model names genes by KEGG entries, such as cthe:Chro_2389. These are probably homologs, not this organism's own genes.

reaction | equation | compartment | EC | gene rule | PMID
rxn03195_c: N-Methylhistamine:Oxygen Oxidoreductase (Deaminating) (Copper-Containing) | 3-Methylhistamine + H2O + O2 => Methylimidazoleacetaldehyde + NH3 + H2O2 | cytosol | 1.4.3.4 | cthe:Chro_2389 or pgs:CPT03_09920 | -
rxn32516_c: Imidazole acetaldehyde:NAD+ oxidoreductase | Imidazole acetaldehyde + H2O + NAD <=> 4-Imidazoleacetate + NADH + 2 H+ | cytosol | 1.2.1.3 | lic:LIC_12761 or lmay:DPV73_02815 or sld:T261_0279 | -
rxn19213_c: Phosphoribosyladenosine Triphosphate:Pyrophosphate Phosphoribosyltransferase | ATP + PRPP => PPi + H+ + Phosphoribosyl-ATP | cytosol | 2.4.2.17 | lmay:DPV73_16995 or lmay:DPV73_07350 | -
rxn19898_c: Phosphoribosyl-Atp Pyrophosphatase | Phosphoribosyl-ATP + H2O => PPi + 2 H+ + Phosphoribosyl-AMP | cytosol | 3.6.1.31 | lmay:DPV73_02770 | -
rxn30697_c: 1-(5-phospho-D-ribosyl)-AMP 1,6-hydrolase | Phosphoribosyl-AMP + H2O <=> phosphoribosylformiminoaicar-phosphate | cytosol | 3.5.4.19 | lmay:DPV73_08875 | -
rxn20608_c: 1-(5-Phosphoribosyl)-5-[(5-Phosphoribosylamino)Methylideneamino]Imidazole-4-Carboxamide Ketol-Isomerase | phosphoribosylformiminoaicar-phosphate <=> phosphoribulosylformimino-AICAR-phosphate | cytosol | 5.3.1.16 | lmay:DPV73_04925 | -
rxn19830_c: GLUTAMIDOTRANS-RXN | phosphoribulosylformimino-AICAR-phosphate + L-Glutamine => D-erythro-imidazol-glycerol-phosphate + AICAR + L-Glutamate + H+ | cytosol | 2.4.2.-, 4.1.3.-, 4.3.2.10 | lmay:DPV73_04930 or lbj:LBJ_1157 or lmay:DPV73_12150 or lbj:LBJ_1158 | -
rxn38148_c: 5-Amino-2-oxopentanoate:2-oxoglutarate aminotransferase | imidazole acetol-phosphate + L-Glutamate <=> L-histidinol-phosphate + 2-Oxoglutarate | cytosol | 2.6.1.9 | lmay:DPV73_00240 | -
rxn30708_c: D-erythro-1-(Imidazol-4-yl)glycerol 3-phosphate hydro-lyase | D-erythro-imidazol-glycerol-phosphate => H2O + imidazole acetol-phosphate | cytosol | 4.2.1.19 | lmay:DPV73_04935 | -
rxn19896_c: Histidinol dehydrogenase | L-Histidinol + NAD <=> NADH + H+ + L-Histidinal | cytosol | 1.1.1.23 | lmay:DPV73_12105 | -
rxn19892_c: Histidinal dehydrogenase | L-Histidinal + H2O + NAD <=> L-Histidine + NADH + 2 H+ | cytosol | 1.1.1.23 | lmay:DPV73_12105 | -